Selenocompound metabolism - Spirosoma foliorum
KEGG pathway sfol00450
Organism: Spirosoma foliorum (Prokaryotes > Bacteria > Bacteroidota > Spirosoma)
Derived from the reference map by orthology, which does not show that the pathway is active here.
Class: Metabolism > Metabolism of other amino acids

Reactions
* L-Selenocysteine => L-Alanine + Hydrogen selenide. L-Selenocysteine + Reduced acceptor <=> Hydrogen selenide + L-Alanine + Acceptor (R03599, EC 4.4.1.16). Catalysed by cysteine desulfurase / selenocysteine lyase: H3H32_34715.
* Hydrogen selenide => Selenophosphoric acid. ATP + Hydrogen selenide + H2O <=> AMP + Selenophosphoric acid + Orthophosphate (R03595, EC 2.7.9.3). Catalysed by selenide, water dikinase: selD (H3H32_19675).
* Selenate => Adenylyl selenate. ATP + Selenate <=> Diphosphate + Adenylyl selenate (R04929, EC 2.7.7.4). Catalysed by sulfate adenylyltransferase subunit 1: H3H32_09370; sulfate adenylyltransferase subunit 2: cysD (H3H32_09385).
* Se-Methyl-L-selenocysteine => Methaneselenol. Se-Methyl-L-selenocysteine + H2O <=> Pyruvate + Ammonia + Methaneselenol (R09366, EC 4.4.1.1). Catalysed by cystathionine gamma-lyase: H3H32_31235.
* L-Selenocysteine => L-Selenocystathionine. O-Phosphorylhomoserine + L-Selenocysteine <=> L-Selenocystathionine + Orthophosphate (R04944, EC 2.5.1.48). Catalysed by cystathionine gamma-synthase: H3H32_14900, H3H32_21195.
* Selenohomocysteine => L-Selenomethionine. Selenohomocysteine + 5-Methyltetrahydropteroyltri-L-glutamate <=> L-Selenomethionine + Tetrahydropteroyltri-L-glutamate (R09365, EC 2.1.1.13, 2.1.1.14). Catalysed by 5-methyltetrahydrofolate--homocysteine methyltransferase: metH (H3H32_22180); 5-methyltetrahydropteroyltriglutamate--homocysteine methyltransferase: H3H32_33020, metE (H3H32_36165).
* L-Selenomethionine => Methaneselenol. L-Selenomethionine + H2O <=> Methaneselenol + Ammonia + 2-Oxobutanoate (R04770, EC 4.4.1.1). Catalysed by cystathionine gamma-lyase: H3H32_31235.
* L-Selenomethionine => Selenomethionyl-tRNA(Met). ATP + L-Selenomethionine + tRNA(Met) <=> AMP + Diphosphate + Selenomethionyl-tRNA(Met) (R04773, EC 6.1.1.10). Catalysed by methionyl-tRNA synthetase: metG (H3H32_14975).
* L-Selenocysteine => L-Selenocystathionine. O-Succinyl-L-homoserine + L-Selenocysteine <=> L-Selenocystathionine + Succinate (R04946, EC 2.5.1.48). Catalysed by cystathionine gamma-synthase: H3H32_14900, H3H32_21195.
* Selenite => Hydrogen selenide. Hydrogen selenide + 3 NADP+ + 3 H2O <=> Selenite + 3 NADPH + 5 H+ (R03596, EC 1.8.1.9). Catalysed by thioredoxin reductase (NADPH): H3H32_02880, trxB (H3H32_13050), H3H32_21500, H3H32_34255.
* Methylselenic acid => Methaneselenol. 2 NADPH + 2 H+ + Methylselenic acid <=> 2 NADP+ + 2 H2O + Methaneselenol (R09372, EC 1.8.1.9). Catalysed by thioredoxin reductase (NADPH): H3H32_02880, trxB, H3H32_21500, H3H32_34255.
